One subsystem of AGORA2 Aliivibrio fischeri MJ11, a genome-scale metabolic model of Aliivibrio fischeri MJ11, version 2.01: 105 reactions and 11 genes.

1. 3-hydroxyacyl-CoA dehydratase (3-hydroxyisobutyryl-CoA), EC 4.2.1.17
   2-Methylprop-2-enoyl-CoA + H2O → (S)-3-Hydroxyisobutyryl-CoA  (cytosol)
   Genes: Aliivibrio_fischeri_MJ11__.RAST.CDS.24 or Aliivibrio_fischeri_MJ11__.RAST.CDS.1881

2. 2-Methylprop-2-enoyl-CoA (2-Methylbut-2-enoyl-CoA), EC 4.2.1.17
   2-methylcrotonoyl-CoA(4-) + H2O ⇌ (2S,3S)-3-hydroxy-2-methylbutanoyl-CoA(4-)  (cytosol)
   Genes: Aliivibrio_fischeri_MJ11__.RAST.CDS.1881 or Aliivibrio_fischeri_MJ11__.RAST.CDS.24

3. 3-hydroxyacyl-CoA dehydrogenase (2-Methylacetoacetyl-CoA), EC 1.1.1.35
   (2S,3S)-3-hydroxy-2-methylbutanoyl-CoA(4-) + NAD+ ⇌ 2-methylacetoacetyl-CoA(4-) + H+ + NADH  (cytosol)
   Genes: (Aliivibrio_fischeri_MJ11__.RAST.CDS.1881 or Aliivibrio_fischeri_MJ11__.RAST.CDS.24) and unknown gene

4. Fatty-Acid- Coenzyme A Ligase (Tetradecanoate), EC 6.2.1.3
   ATP + CoA + tetradecanoate (n-C14:0) → AMP + Diphosphate + Tetradecanoyl-CoA (n-C14:0CoA)  (cytosol)
   Genes: Aliivibrio_fischeri_MJ11__.RAST.CDS.2296 or Aliivibrio_fischeri_MJ11__.RAST.CDS.1770 or Aliivibrio_fischeri_MJ11__.RAST.CDS.2304 or Aliivibrio_fischeri_MJ11__.RAST.CDS.522

5. C160 Fatty Acid Activation, EC 6.2.1.3
   ATP + CoA + Hexadecanoate (n-C16:0) → AMP + Palmitoyl-CoA (n-C16:0CoA) + Diphosphate  (cytosol)
   Genes: Aliivibrio_fischeri_MJ11__.RAST.CDS.2304 or Aliivibrio_fischeri_MJ11__.RAST.CDS.522 or Aliivibrio_fischeri_MJ11__.RAST.CDS.1770 or Aliivibrio_fischeri_MJ11__.RAST.CDS.2296

6. Fatty-Acid- Coenzyme A Ligase (Hexadecenoate)
   ATP + CoA + Hexadecenoate (n-C16:1) ⇌ AMP + Hexadecenoyl-CoA (n-C16:1CoA) + Diphosphate  (cytosol)
   Genes: Aliivibrio_fischeri_MJ11__.RAST.CDS.2304 or Aliivibrio_fischeri_MJ11__.RAST.CDS.522 or Aliivibrio_fischeri_MJ11__.RAST.CDS.2296 or Aliivibrio_fischeri_MJ11__.RAST.CDS.1770

7. C180 Fatty Acid Activation, EC 6.2.1.3
   ATP + CoA + octadecanoate (n-C18:0) → AMP + Diphosphate + Stearoyl-CoA (n-C18:0CoA)  (cytosol)
   Genes: Aliivibrio_fischeri_MJ11__.RAST.CDS.2304 or Aliivibrio_fischeri_MJ11__.RAST.CDS.522 or Aliivibrio_fischeri_MJ11__.RAST.CDS.2296 or Aliivibrio_fischeri_MJ11__.RAST.CDS.1770

8. C181 Fatty Acid Activation, EC 6.2.1.3
   ATP + CoA + octadecenoate (n-C18:1) → AMP + Octadecenoyl-CoA (n-C18:1CoA) + Diphosphate  (cytosol)
   Genes: Aliivibrio_fischeri_MJ11__.RAST.CDS.522 or Aliivibrio_fischeri_MJ11__.RAST.CDS.2304 or Aliivibrio_fischeri_MJ11__.RAST.CDS.1770 or Aliivibrio_fischeri_MJ11__.RAST.CDS.2296

9. fatty-acid--CoA ligase (ANTEISO15), EC 6.2.1.3
   ATP + CoA + Fatty acid (Anteiso-C15:0) ⇌ fa4coa,Anteiso-C15:0 CoA Anteisopentadecanoyl-CoA + AMP + Diphosphate  (cytosol)
   Genes: Aliivibrio_fischeri_MJ11__.RAST.CDS.2296 or Aliivibrio_fischeri_MJ11__.RAST.CDS.1770 or Aliivibrio_fischeri_MJ11__.RAST.CDS.2304 or Aliivibrio_fischeri_MJ11__.RAST.CDS.522

10. fatty-acid--CoA ligase (ANTEISO17), EC 6.2.1.3
   ATP + CoA + Fatty acid (Anteiso-C17:0) ⇌ fa12coa,Anteiso-C17:0 CoA Anteisoheptadecanoyl-CoA + AMP + Diphosphate  (cytosol)
   Genes: Aliivibrio_fischeri_MJ11__.RAST.CDS.1770 or Aliivibrio_fischeri_MJ11__.RAST.CDS.2296 or Aliivibrio_fischeri_MJ11__.RAST.CDS.2304 or Aliivibrio_fischeri_MJ11__.RAST.CDS.522

11. fatty-acid--CoA ligase (ISO14), EC 6.2.1.3
   ATP + CoA + Fatty acid (Iso-C14:0) ⇌ AMP + fa1coa,Iso-C14:0 CoA Isotetradecanoyl-CoA + Diphosphate  (cytosol)
   Genes: Aliivibrio_fischeri_MJ11__.RAST.CDS.2304 or Aliivibrio_fischeri_MJ11__.RAST.CDS.522 or Aliivibrio_fischeri_MJ11__.RAST.CDS.1770 or Aliivibrio_fischeri_MJ11__.RAST.CDS.2296

12. fatty-acid--CoA ligase (ISO15), EC 6.2.1.3
   ATP + CoA + Fatty acid (Iso-C15:0) ⇌ AMP + fa3coa,Iso-C15:0 CoA Isopentadecanoyl-CoA + Diphosphate  (cytosol)
   Genes: Aliivibrio_fischeri_MJ11__.RAST.CDS.2296 or Aliivibrio_fischeri_MJ11__.RAST.CDS.1770 or Aliivibrio_fischeri_MJ11__.RAST.CDS.2304 or Aliivibrio_fischeri_MJ11__.RAST.CDS.522

13. fatty-acid--CoA ligase (ISO16), EC 6.2.1.3
   ATP + CoA + Fatty acid (iso-C16:0) ⇌ AMP + fa6coa,Iso-C16:0 CoA Isohexadecanoyl-CoA + Diphosphate  (cytosol)
   Genes: Aliivibrio_fischeri_MJ11__.RAST.CDS.522 or Aliivibrio_fischeri_MJ11__.RAST.CDS.2304 or Aliivibrio_fischeri_MJ11__.RAST.CDS.1770 or Aliivibrio_fischeri_MJ11__.RAST.CDS.2296

14. fatty-acid--CoA ligase (ISO17), EC 6.2.1.3
   ATP + CoA + Fatty acid (Iso-C17:0) ⇌ AMP + fa11coa, Iso-C17:0 CoA Isoheptadecanoyl-CoA + Diphosphate  (cytosol)
   Genes: Aliivibrio_fischeri_MJ11__.RAST.CDS.522 or Aliivibrio_fischeri_MJ11__.RAST.CDS.2304 or Aliivibrio_fischeri_MJ11__.RAST.CDS.1770 or Aliivibrio_fischeri_MJ11__.RAST.CDS.2296

15. 3-hydroxyacyl-CoA dehydrogenase (acetoacetyl-CoA), EC 1.1.1.35
   Acetoacetyl-CoA + H+ + NADH ⇌ (S)-3-hydroxybutanoyl-CoA(4-) + NAD+  (cytosol)
   Genes: (Aliivibrio_fischeri_MJ11__.RAST.CDS.24 or Aliivibrio_fischeri_MJ11__.RAST.CDS.1881) and unknown gene

16. 3-hydroxyacyl-CoA dehydratase (3-hydroxybutanoyl-CoA), EC 4.2.1.17
   (S)-3-hydroxybutanoyl-CoA(4-) ⇌ crotonoyl-CoA(4-) + H2O  (cytosol)
   Genes: Aliivibrio_fischeri_MJ11__.RAST.CDS.24 or Aliivibrio_fischeri_MJ11__.RAST.CDS.1881

17. 3-hydroxyacyl-CoA dehydrogenase (3-oxohexanoyl-CoA), EC 1.1.1.35
   3-Oxohexanoyl-CoA + H+ + NADH ⇌ (S)-3-Hydroxyhexanoyl-CoA + NAD+  (cytosol)
   Genes: unknown gene and (Aliivibrio_fischeri_MJ11__.RAST.CDS.1881 or Aliivibrio_fischeri_MJ11__.RAST.CDS.24)

18. 3-hydroxyacyl-CoA dehydrogenase (3-oxooctanoyl-CoA), EC 1.1.1.35
   3-Oxooctanoyl-CoA + H+ + NADH ⇌ (S)-3-Hydroxyoctanoyl-CoA + NAD+  (cytosol)
   Genes: unknown gene and (Aliivibrio_fischeri_MJ11__.RAST.CDS.1881 or Aliivibrio_fischeri_MJ11__.RAST.CDS.24)

19. 3-hydroxyacyl-CoA dehydratase (3-hydroxyoctanoyl-CoA), EC 4.2.1.17
   (S)-3-Hydroxyoctanoyl-CoA ⇌ H2O + trans-Oct-2-enoyl-CoA  (cytosol)
   Genes: Aliivibrio_fischeri_MJ11__.RAST.CDS.24 or Aliivibrio_fischeri_MJ11__.RAST.CDS.1881

20. 3-hydroxyacyl-CoA dehydrogenase (3-oxodecanoyl-CoA), EC 1.1.1.35
   3-Oxodecanoyl-CoA + H+ + NADH ⇌ (S)-3-Hydroxydecanoyl-CoA + NAD+  (cytosol)
   Genes: unknown gene and (Aliivibrio_fischeri_MJ11__.RAST.CDS.1881 or Aliivibrio_fischeri_MJ11__.RAST.CDS.24)

21. 3-hydroxyacyl-CoA dehydratase (3-hydroxydecanoyl-CoA), EC 4.2.1.17
   (S)-3-Hydroxydecanoyl-CoA ⇌ trans-Dec-2-enoyl-CoA + H2O  (cytosol)
   Genes: Aliivibrio_fischeri_MJ11__.RAST.CDS.24 or Aliivibrio_fischeri_MJ11__.RAST.CDS.1881

22. 3-hydroxyacyl-CoA dehydrogenase (3-oxododecanoyl-CoA), EC 1.1.1.35
   3-Oxododecanoyl-CoA + H+ + NADH ⇌ (S)-3-Hydroxydodecanoyl-CoA + NAD+  (cytosol)
   Genes: (Aliivibrio_fischeri_MJ11__.RAST.CDS.24 or Aliivibrio_fischeri_MJ11__.RAST.CDS.1881) and unknown gene

23. 3-hydroxyacyl-CoA dehydratase (3-hydroxydodecanoyl-CoA), EC 4.2.1.17
   (S)-3-Hydroxydodecanoyl-CoA ⇌ trans-Dodec-2-enoyl-CoA + H2O  (cytosol)
   Genes: Aliivibrio_fischeri_MJ11__.RAST.CDS.24 or Aliivibrio_fischeri_MJ11__.RAST.CDS.1881

24. 3-hydroxyacyl-CoA dehydrogenase (3-oxotetradecanoyl-CoA), EC 1.1.1.35
   3-Oxotetradecanoyl-CoA + H+ + NADH ⇌ (S)-3-Hydroxytetradecanoyl-CoA + NAD+  (cytosol)
   Genes: unknown gene and (Aliivibrio_fischeri_MJ11__.RAST.CDS.24 or Aliivibrio_fischeri_MJ11__.RAST.CDS.1881)

25. 3-hydroxyacyl-CoA dehydratase (3-hydroxytetradecanoyl-CoA), EC 4.2.1.17
   (S)-3-Hydroxytetradecanoyl-CoA ⇌ H2O + trans-Tetradec-2-enoyl-CoA  (cytosol)
   Genes: Aliivibrio_fischeri_MJ11__.RAST.CDS.1881 or Aliivibrio_fischeri_MJ11__.RAST.CDS.24

26. 3-hydroxyacyl-CoA dehydrogenase (3-oxohexadecanoyl-CoA), EC 1.1.1.35
   3-oxopalmitoyl-CoA(4-) + H+ + NADH ⇌ (S)-3-Hydroxyhexadecanoyl-CoA + NAD+  (cytosol)
   Genes: (Aliivibrio_fischeri_MJ11__.RAST.CDS.24 or Aliivibrio_fischeri_MJ11__.RAST.CDS.1881) and unknown gene

27. 3-hydroxyacyl-CoA dehydratase (3-hydroxyhexadecanoyl-CoA), EC 4.2.1.17
   (S)-3-Hydroxyhexadecanoyl-CoA ⇌ H2O + trans-Hexadec-2-enoyl-CoA  (cytosol)
   Genes: Aliivibrio_fischeri_MJ11__.RAST.CDS.24 or Aliivibrio_fischeri_MJ11__.RAST.CDS.1881

28. 3-hydroxyadipyl-CoA dehydrogenase (NADH), EC 1.1.1.35
   (3S)-3-Hydroxyadipyl-CoA + NAD+ → H+ + NADH + 3-Oxoadipyl-CoA  (cytosol)
   Genes: unknown gene and (Aliivibrio_fischeri_MJ11__.RAST.CDS.24 or Aliivibrio_fischeri_MJ11__.RAST.CDS.1881)

29. 10-methyl-3-hydroxy-dodecanoyl-ACP hydro-lyase, EC 4.2.1.59
   10-methyl-3-hydroxy-dodecanoyl-ACP → 10-methyl-trans-dodec-2-enoyl-ACP + H2O  (cytosol)

30. 10mtddec2eACP[c][e]:nad[c]P+ oxidoreductase (A-specific), EC 1.3.1.10
   10-methyl-trans-dodec-2-enoyl-ACP + H+ + NADPH → 10-methyl-dodecanoyl-ACP + NADP+  (cytosol)

31. 10-methyl-dodecanoyl-ACPmalonyl-[acyl-carrier-protein] C-acyltransferase (decarboxylating), EC 2.3.1.41
   10-methyl-dodecanoyl-ACP + H+ + Malonyl-[acyl-carrier protein] → 12-methyl-3-oxo-tetra-decanoyl-ACP + acyl carrier protein + CO2  (cytosol)
   Genes: Aliivibrio_fischeri_MJ11__.RAST.CDS.1808 and Aliivibrio_fischeri_MJ11__.RAST.CDS.1804

32. 12-methyl-3-oxo-tetra-decanoyl-ACPNADP+ oxidoreductase, EC 1.1.1.100
   12-methyl-3-oxo-tetra-decanoyl-ACP + H+ + NADPH ⇌ 12-methyl-3-hydroxy-tetra-decanoyl-ACP + NADP+  (cytosol)
   Genes: Aliivibrio_fischeri_MJ11__.RAST.CDS.1806 or Aliivibrio_fischeri_MJ11__.RAST.CDS.914

33. 12-methyl-3-hydroxy-tetra-decanoyl-ACP hydro-lyase, EC 4.2.1.59
   12-methyl-3-hydroxy-tetra-decanoyl-ACP → 12-methyl-trans-tetra-dec-2-enoyl-ACP + H2O  (cytosol)

34. 12-methyl-trans-tetra-dec-2-enoyl-ACPNAD+ oxidoreductase (A-specific), EC 1.3.1.9
   12-methyl-trans-tetra-dec-2-enoyl-ACP + H+ + NADH → 12-methyl-tetra-decanoyl-ACP + NAD+  (cytosol)

35. 12-methyl-tetra-decanoyl-ACPmalonyl-[acyl-carrier-protein] C-acyltransferase (decarboxylating), EC 2.3.1.41
   12-methyl-tetra-decanoyl-ACP + H+ + Malonyl-[acyl-carrier protein] → 14-methyl-3-oxo-hexa-decanoyl-ACP + acyl carrier protein + CO2  (cytosol)
   Genes: Aliivibrio_fischeri_MJ11__.RAST.CDS.1808 and Aliivibrio_fischeri_MJ11__.RAST.CDS.1804

36. 14-methyl-3-oxo-hexa-decanoyl-ACPNADP+ oxidoreductase, EC 1.1.1.100
   14-methyl-3-oxo-hexa-decanoyl-ACP + H+ + NADPH ⇌ 14-methyl-3-hydroxy-hexa-decanoyl-ACP + NADP+  (cytosol)
   Genes: Aliivibrio_fischeri_MJ11__.RAST.CDS.914 or Aliivibrio_fischeri_MJ11__.RAST.CDS.1806

37. 14-methyl-3-hydroxy-hexa-decanoyl-ACP hydro-lyase, EC 4.2.1.59
   14-methyl-3-hydroxy-hexa-decanoyl-ACP → 14-methyl-trans-hexa-dec-2-enoyl-ACP + H2O  (cytosol)

38. 14mtpalm2eACP[c][e]:nad[c]P+ oxidoreductase (A-specific), EC 1.3.1.10
   14-methyl-trans-hexa-dec-2-enoyl-ACP + H+ + NADPH → 14-methyl-hexa-decanoyl-ACP + NADP+  (cytosol)

39. Fatty-acyl-ACP synthase (n-C14:0ACP), reversed
   acyl carrier protein + CO2 + H2O + Myristoyl-ACP (n-C14:0ACP) + 2 NADP+ → Dodecanoyl-ACP (n-C12:0ACP) + 3 H+ + Malonyl-[acyl-carrier protein] + 2 NADPH  (cytosol)

40. 3-oxoacyl-[acyl-carrier-protein] synthase (n-C14:0), EC 2.3.1.41
   Dodecanoyl-ACP (n-C12:0ACP) + H+ + Malonyl-[acyl-carrier protein] → 3-Oxotetradecanoyl-[acyl-carrier protein] + acyl carrier protein + CO2  (cytosol)
   Genes: (Aliivibrio_fischeri_MJ11__.RAST.CDS.1804 and Aliivibrio_fischeri_MJ11__.RAST.CDS.1808) or Aliivibrio_fischeri_MJ11__.RAST.CDS.1762

41. 3-oxoacyl-[acyl-carrier-protein] reductase (n-C14:0), EC 1.1.1.100
   3-Oxotetradecanoyl-[acyl-carrier protein] + H+ + NADPH ⇌ (R)-3-Hydroxytetradecanoyl-[acyl-carrier protein] + NADP+  (cytosol)
   Genes: Aliivibrio_fischeri_MJ11__.RAST.CDS.1806 or Aliivibrio_fischeri_MJ11__.RAST.CDS.914

42. 3-oxoacyl-[acyl-carrier-protein] synthase (n-C10:0), EC 2.3.1.41
   H+ + Malonyl-[acyl-carrier protein] + Octanoyl-ACP (n-C8:0ACP) → 3-Oxodecanoyl-[acyl-carrier protein] + acyl carrier protein + CO2  (cytosol)
   Genes: (Aliivibrio_fischeri_MJ11__.RAST.CDS.1804 and Aliivibrio_fischeri_MJ11__.RAST.CDS.1808) or Aliivibrio_fischeri_MJ11__.RAST.CDS.1762

43. 3-oxoacyl-[acyl-carrier-protein] reductase (n-C10:0), EC 1.1.1.100
   3-Oxodecanoyl-[acyl-carrier protein] + H+ + NADPH ⇌ (R)-3-Hydroxydecanoyl-[acyl-carrier protein] + NADP+  (cytosol)
   Genes: Aliivibrio_fischeri_MJ11__.RAST.CDS.914 or Aliivibrio_fischeri_MJ11__.RAST.CDS.1806

44. 10-methyl-undecanoyl-ACPmalonyl-[acyl-carrier-protein] C-acyltransferase (decarboxylating), EC 2.3.1.41
   10-methyl-undecanoyl-ACP + H+ + Malonyl-[acyl-carrier protein] → 12-methyl-3-oxo-tridecanoyl-ACP + acyl carrier protein + CO2  (cytosol)
   Genes: Aliivibrio_fischeri_MJ11__.RAST.CDS.1808 and Aliivibrio_fischeri_MJ11__.RAST.CDS.1804

45. 12-methyl-3-oxo-tridecanoyl-ACPNADP+ oxidoreductase, EC 1.1.1.100
   12-methyl-3-oxo-tridecanoyl-ACP + H+ + NADPH ⇌ 12-methyl-3-hydroxy-tridecanoyl-ACP + NADP+  (cytosol)
   Genes: Aliivibrio_fischeri_MJ11__.RAST.CDS.914 or Aliivibrio_fischeri_MJ11__.RAST.CDS.1806

46. 11-methyl-dodecanoyl-ACPmalonyl-[acyl-carrier-protein] C-acyltransferase (decarboxylating), EC 2.3.1.41
   11-methyl-dodecanoyl-ACP + H+ + Malonyl-[acyl-carrier protein] → 13-methyl-3-oxo-tetra-decanoyl-ACP + acyl carrier protein + CO2  (cytosol)
   Genes: Aliivibrio_fischeri_MJ11__.RAST.CDS.1808 and Aliivibrio_fischeri_MJ11__.RAST.CDS.1804

47. 13-methyl-3-oxo-tetra-decanoyl-ACPNADP+ oxidoreductase, EC 1.1.1.100
   13-methyl-3-oxo-tetra-decanoyl-ACP + H+ + NADPH ⇌ 13-methyl-3-hydroxy-tetra-decanoyl-ACP + NADP+  (cytosol)
   Genes: Aliivibrio_fischeri_MJ11__.RAST.CDS.914 or Aliivibrio_fischeri_MJ11__.RAST.CDS.1806

48. 13-methyl-3-hydroxy-tetra-decanoyl-ACP hydro-lyase, EC 4.2.1.59
   13-methyl-3-hydroxy-tetra-decanoyl-ACP → 13-methyl-trans-tetra-dec-2-enoyl-ACP + H2O  (cytosol)

49. 13-methyl-trans-tetra-dec-2-enoyl-ACPNAD+ oxidoreductase (A-specific), EC 1.3.1.9
   13-methyl-trans-tetra-dec-2-enoyl-ACP + H+ + NADH → 13-methyl-tetra-decanoyl-ACP + NAD+  (cytosol)

50. 13-methyl-tetra-decanoyl-ACPmalonyl-[acyl-carrier-protein] C-acyltransferase (decarboxylating), EC 2.3.1.41
   13-methyl-tetra-decanoyl-ACP + H+ + Malonyl-[acyl-carrier protein] → 15-methyl-3-oxo-hexa-decanoyl-ACP + acyl carrier protein + CO2  (cytosol)
   Genes: Aliivibrio_fischeri_MJ11__.RAST.CDS.1808 and Aliivibrio_fischeri_MJ11__.RAST.CDS.1804

51. 15-methyl-3-oxo-hexa-decanoyl-ACPNADP+ oxidoreductase, EC 1.1.1.100
   15-methyl-3-oxo-hexa-decanoyl-ACP + H+ + NADPH ⇌ 15-methyl-3-hydroxy-hexa-decanoyl-ACP + NADP+  (cytosol)
   Genes: Aliivibrio_fischeri_MJ11__.RAST.CDS.914 or Aliivibrio_fischeri_MJ11__.RAST.CDS.1806

52. 15-methyl-3-hydroxy-hexa-decanoyl-ACP hydro-lyase, EC 4.2.1.59
   15-methyl-3-hydroxy-hexa-decanoyl-ACP → 15-methyl-trans-hexa-dec-2-enoyl-ACP + H2O  (cytosol)

53. 15mtpalm2eACP[c][e]:nad[c]P+ oxidoreductase (A-specific), EC 1.3.1.10
   15-methyl-trans-hexa-dec-2-enoyl-ACP + H+ + NADPH → 15-methyl-hexa-decanoyl-ACP + NADP+  (cytosol)

54. 3-oxoacyl-[acyl-carrier-protein] synthase (n-C12:0), EC 2.3.1.41
   Decanoyl-ACP (n-C10:0ACP) + H+ + Malonyl-[acyl-carrier protein] → 3-Oxododecanoyl-[acyl-carrier protein] + acyl carrier protein + CO2  (cytosol)
   Genes: (Aliivibrio_fischeri_MJ11__.RAST.CDS.1804 and Aliivibrio_fischeri_MJ11__.RAST.CDS.1808) or Aliivibrio_fischeri_MJ11__.RAST.CDS.1762

55. 3-oxoacyl-[acyl-carrier-protein] reductase (n-C12:0), EC 1.1.1.100
   3-Oxododecanoyl-[acyl-carrier protein] + H+ + NADPH ⇌ (R)-3-Hydroxydodecanoyl-[acyl-carrier protein] + NADP+  (cytosol)
   Genes: Aliivibrio_fischeri_MJ11__.RAST.CDS.914 or Aliivibrio_fischeri_MJ11__.RAST.CDS.1806

56. 12-methyl-tridecanoyl-ACPmalonyl-[acyl-carrier-protein] C-acyltransferase (decarboxylating), EC 2.3.1.41
   12-methyl-tridecanoyl-ACP + H+ + Malonyl-[acyl-carrier protein] → 14-methyl-3-oxo-pentadecanoyl-ACP + acyl carrier protein + CO2  (cytosol)
   Genes: Aliivibrio_fischeri_MJ11__.RAST.CDS.1804 and Aliivibrio_fischeri_MJ11__.RAST.CDS.1808

57. 14-methyl-3-oxo-pentadecanoyl-ACPNADP+ oxidoreductase, EC 1.1.1.100
   14-methyl-3-oxo-pentadecanoyl-ACP + H+ + NADPH ⇌ 14-methyl-3-hydroxy-pentadecanoyl-ACP + NADP+  (cytosol)
   Genes: Aliivibrio_fischeri_MJ11__.RAST.CDS.914 or Aliivibrio_fischeri_MJ11__.RAST.CDS.1806

58. 3-oxoacyl-[acyl-carrier-protein] synthase (n-C16:0), EC 2.3.1.41
   H+ + Malonyl-[acyl-carrier protein] + Myristoyl-ACP (n-C14:0ACP) → 3-Oxohexadecanoyl-[acyl-carrier protein] + acyl carrier protein + CO2  (cytosol)
   Genes: (Aliivibrio_fischeri_MJ11__.RAST.CDS.1808 and Aliivibrio_fischeri_MJ11__.RAST.CDS.1804) or Aliivibrio_fischeri_MJ11__.RAST.CDS.1762

59. 3-oxoacyl-[acyl-carrier-protein] reductase (n-C16:0), EC 1.1.1.100
   3-Oxohexadecanoyl-[acyl-carrier protein] + H+ + NADPH ⇌ R-3-hydroxypalmitoyl-[acyl-carrier protein] + NADP+  (cytosol)
   Genes: Aliivibrio_fischeri_MJ11__.RAST.CDS.914 or Aliivibrio_fischeri_MJ11__.RAST.CDS.1806

60. 3-oxoacyl-[acyl-carrier-protein] synthase (n-C18:0), EC 2.3.1.41
   H+ + Malonyl-[acyl-carrier protein] + Palmitoyl-ACP (n-C16:0ACP) → 3-Oxooctadecanoyl-[acyl-carrier protein] + acyl carrier protein + CO2  (cytosol)
   Genes: Aliivibrio_fischeri_MJ11__.RAST.CDS.1804 and Aliivibrio_fischeri_MJ11__.RAST.CDS.1808

61. 3-oxoacyl-[acyl-carrier-protein] reductase (n-C18:0), EC 1.1.1.100
   3-Oxooctadecanoyl-[acyl-carrier protein] + H+ + NADPH ⇌ (R)-3-Hydroxyoctadecanoyl-[acyl-carrier protein] + NADP+  (cytosol)
   Genes: Aliivibrio_fischeri_MJ11__.RAST.CDS.914 or Aliivibrio_fischeri_MJ11__.RAST.CDS.1806

62. 2-methylpropionyl-ACPmalonyl-[acyl-carrier-protein] C-acyltransferase (decarboxylating), EC 2.3.1.41
   2-methylpropionyl-ACP,isobutyryl-ACP + H+ + Malonyl-[acyl-carrier protein] → 4-methyl-3-oxo-pentanoyl-ACP + acyl carrier protein + CO2  (cytosol)
   Genes: Aliivibrio_fischeri_MJ11__.RAST.CDS.1808 and Aliivibrio_fischeri_MJ11__.RAST.CDS.1804

63. 4-methyl-3-oxo-pentanoyl-ACPNADP+ oxidoreductase, EC 1.1.1.100
   4-methyl-3-oxo-pentanoyl-ACP + H+ + NADPH ⇌ 4-methyl-3-hydroxy-pentanoyl-ACP + NADP+  (cytosol)
   Genes: Aliivibrio_fischeri_MJ11__.RAST.CDS.914 or Aliivibrio_fischeri_MJ11__.RAST.CDS.1806

64. 3-methylbutanoyl-ACPmalonyl-[acyl-carrier-protein] C-acyltransferase (decarboxylating), EC 2.3.1.41
   3-methylbutanoyl-ACP,isovaleryl-ACP + H+ + Malonyl-[acyl-carrier protein] → 5-methyl-3-oxo-hexanoyl-ACP + acyl carrier protein + CO2  (cytosol)
   Genes: Aliivibrio_fischeri_MJ11__.RAST.CDS.1808 and Aliivibrio_fischeri_MJ11__.RAST.CDS.1804

65. 5-methyl-3-oxo-hexanoyl-ACPNADP+ oxidoreductase, EC 1.1.1.100
   5-methyl-3-oxo-hexanoyl-ACP + H+ + NADPH ⇌ 5-methyl-3-hydroxy-hexanoyl-ACP + NADP+  (cytosol)
   Genes: Aliivibrio_fischeri_MJ11__.RAST.CDS.914 or Aliivibrio_fischeri_MJ11__.RAST.CDS.1806

66. 5-methyl-3-hydroxy-hexanoyl-ACP hydro-lyase, EC 4.2.1.59
   5-methyl-3-hydroxy-hexanoyl-ACP → 5-methyl-trans-hex-2-enoyl-ACP + H2O  (cytosol)

67. 5mthex2eACP[c][e]:nad[c]P+ oxidoreductase (A-specific), EC 1.3.1.10
   5-methyl-trans-hex-2-enoyl-ACP + H+ + NADPH → 5-methyl-hexanoyl-ACP + NADP+  (cytosol)

68. 5-methyl-hexanoyl-ACPmalonyl-[acyl-carrier-protein] C-acyltransferase (decarboxylating), EC 2.3.1.41
   5-methyl-hexanoyl-ACP + H+ + Malonyl-[acyl-carrier protein] → 7-methyl-3-oxo-octanoyl-ACP + acyl carrier protein + CO2  (cytosol)
   Genes: Aliivibrio_fischeri_MJ11__.RAST.CDS.1804 and Aliivibrio_fischeri_MJ11__.RAST.CDS.1808

69. 7-methyl-3-oxo-octanoyl-ACPNADP+ oxidoreductase, EC 1.1.1.100
   7-methyl-3-oxo-octanoyl-ACP + H+ + NADPH ⇌ 7-methyl-3-hydroxy-octanoyl-ACP + NADP+  (cytosol)
   Genes: Aliivibrio_fischeri_MJ11__.RAST.CDS.914 or Aliivibrio_fischeri_MJ11__.RAST.CDS.1806

70. 7-methyl-3-hydroxy-octanoyl-ACP hydro-lyase, EC 4.2.1.59
   7-methyl-3-hydroxy-octanoyl-ACP → 7-methyl-trans-oct-2-enoyl-ACP + H2O  (cytosol)

71. 7mtoct2eACP[c][e]:nad[c]P+ oxidoreductase (A-specific), EC 1.3.1.10
   7-methyl-trans-oct-2-enoyl-ACP + H+ + NADPH → 7-methyl-octanoyl-ACP + NADP+  (cytosol)

72. 7-methyl-octanoyl-ACPmalonyl-[acyl-carrier-protein] C-acyltransferase (decarboxylating), EC 2.3.1.41
   7-methyl-octanoyl-ACP + H+ + Malonyl-[acyl-carrier protein] → 9-methyl-3-oxo-decanoyl-ACP + acyl carrier protein + CO2  (cytosol)
   Genes: Aliivibrio_fischeri_MJ11__.RAST.CDS.1808 and Aliivibrio_fischeri_MJ11__.RAST.CDS.1804

73. 9-methyl-3-oxo-decanoyl-ACPNADP+ oxidoreductase, EC 1.1.1.100
   9-methyl-3-oxo-decanoyl-ACP + H+ + NADPH ⇌ 9-methyl-3-hydroxy-decanoyl-ACP + NADP+  (cytosol)
   Genes: Aliivibrio_fischeri_MJ11__.RAST.CDS.914 or Aliivibrio_fischeri_MJ11__.RAST.CDS.1806

74. 9-methyl-3-hydroxy-decanoyl-ACP hydro-lyase, EC 4.2.1.59
   9-methyl-3-hydroxy-decanoyl-ACP → 9-methyl-trans-dec-2-enoyl-ACP + H2O  (cytosol)

75. 9-methyl-trans-dec-2-enoyl-ACPNAD+ oxidoreductase (A-specific), EC 1.3.1.9
   9-methyl-trans-dec-2-enoyl-ACP + H+ + NADH → 9-methyl-decanoyl-ACP + NAD+  (cytosol)

76. 9-methyl-decanoyl-ACPmalonyl-[acyl-carrier-protein] C-acyltransferase (decarboxylating), EC 2.3.1.41
   9-methyl-decanoyl-ACP + H+ + Malonyl-[acyl-carrier protein] → 11-methyl-3-oxo-dodecanoyl-ACP + acyl carrier protein + CO2  (cytosol)
   Genes: Aliivibrio_fischeri_MJ11__.RAST.CDS.1808 and Aliivibrio_fischeri_MJ11__.RAST.CDS.1804

77. 11-methyl-3-oxo-dodecanoyl-ACPNADP+ oxidoreductase, EC 1.1.1.100
   11-methyl-3-oxo-dodecanoyl-ACP + H+ + NADPH ⇌ 11-methyl-3-hydroxy-dodecanoyl-ACP + NADP+  (cytosol)
   Genes: Aliivibrio_fischeri_MJ11__.RAST.CDS.1806 or Aliivibrio_fischeri_MJ11__.RAST.CDS.914

78. 11-methyl-3-hydroxy-dodecanoyl-ACP hydro-lyase, EC 4.2.1.59
   11-methyl-3-hydroxy-dodecanoyl-ACP → 11-methyl-trans-dodec-2-enoyl-ACP + H2O  (cytosol)

79. 11-methyl-trans-dodec-2-enoyl-ACPNAD+ oxidoreductase (A-specific), EC 1.3.1.9
   11-methyl-trans-dodec-2-enoyl-ACP + H+ + NADH → 11-methyl-dodecanoyl-ACP + NAD+  (cytosol)

80. 4-methyl-3-oxo-hexanoyl-ACPmalonyl-[acyl-carrier-protein] C-acyltransferase (decarboxylating), EC 2.3.1.41
   2-methylbutanoyl-ACP,2-methylbutyryl-ACP + H+ + Malonyl-[acyl-carrier protein] → 4-methyl-3-oxo-hexanoyl-ACP + acyl carrier protein + CO2  (cytosol)
   Genes: Aliivibrio_fischeri_MJ11__.RAST.CDS.1808 and Aliivibrio_fischeri_MJ11__.RAST.CDS.1804

81. 4-methyl-3-oxo-hexanoyl-ACPNADP+ oxidoreductase, EC 1.1.1.100
   4-methyl-3-oxo-hexanoyl-ACP + H+ + NADPH ⇌ 4-methyl-3-hydroxy-hexanoyl-ACP + NADP+  (cytosol)
   Genes: Aliivibrio_fischeri_MJ11__.RAST.CDS.1806 or Aliivibrio_fischeri_MJ11__.RAST.CDS.914

82. 4-methyl-3-hydroxy-hexanoyl-ACP hydro-lyase, EC 4.2.1.59
   4-methyl-3-hydroxy-hexanoyl-ACP → 4-methyl-trans-hex-2-enoyl-ACP + H2O  (cytosol)

83. 4mthex2eACP[c][e]:nad[c]P+ oxidoreductase (A-specific), EC 1.3.1.10
   4-methyl-trans-hex-2-enoyl-ACP + H+ + NADPH → 4-methyl-hexanoyl-ACP + NADP+  (cytosol)

84. 4-methyl-hexanoyl-ACPmalonyl-[acyl-carrier-protein] C-acyltransferase (decarboxylating), EC 2.3.1.41
   4-methyl-hexanoyl-ACP + H+ + Malonyl-[acyl-carrier protein] → 6-methyl-3-oxo-octanoyl-ACP + acyl carrier protein + CO2  (cytosol)
   Genes: Aliivibrio_fischeri_MJ11__.RAST.CDS.1804 and Aliivibrio_fischeri_MJ11__.RAST.CDS.1808

85. 6-methyl-3-oxo-octanoyl-ACPNADP+ oxidoreductase, EC 1.1.1.100
   6-methyl-3-oxo-octanoyl-ACP + H+ + NADPH ⇌ 6-methyl-3-hydroxy-octanoyl-ACP + NADP+  (cytosol)
   Genes: Aliivibrio_fischeri_MJ11__.RAST.CDS.914 or Aliivibrio_fischeri_MJ11__.RAST.CDS.1806

86. 6-methyl-3-hydroxy-octanoyl-ACP hydro-lyase, EC 4.2.1.59
   6-methyl-3-hydroxy-octanoyl-ACP → 6-methyl-trans-oct-2-enoyl-ACP + H2O  (cytosol)

87. 6-methyl-trans-oct-2-enoyl-ACPNAD+ oxidoreductase (A-specific), EC 1.3.1.9
   6-methyl-trans-oct-2-enoyl-ACP + H+ + NADH → 6-methyl-octanoyl-ACP + NAD+  (cytosol)

88. 6-methyl-octanoyl-ACPmalonyl-[acyl-carrier-protein] C-acyltransferase (decarboxylating), EC 2.3.1.41
   6-methyl-octanoyl-ACP + H+ + Malonyl-[acyl-carrier protein] → 8-methyl-3-oxo-decanoyl-ACP + acyl carrier protein + CO2  (cytosol)
   Genes: Aliivibrio_fischeri_MJ11__.RAST.CDS.1808 and Aliivibrio_fischeri_MJ11__.RAST.CDS.1804

89. 8-methyl-3-oxo-decanoyl-ACPNADP+ oxidoreductase, EC 1.1.1.100
   8-methyl-3-oxo-decanoyl-ACP + H+ + NADPH ⇌ 8-methyl-3-hydroxy-decanoyl-ACP + NADP+  (cytosol)
   Genes: Aliivibrio_fischeri_MJ11__.RAST.CDS.914 or Aliivibrio_fischeri_MJ11__.RAST.CDS.1806

90. 8-methyl-3-hydroxy-decanoyl-ACP hydro-lyase, EC 4.2.1.59
   8-methyl-3-hydroxy-decanoyl-ACP → 8-methyl-trans-dec-2-enoyl-ACP + H2O  (cytosol)

91. 8-methyl-trans-dec-2-enoyl-ACPNAD+ oxidoreductase (A-specific), EC 1.3.1.9
   8-methyl-trans-dec-2-enoyl-ACP + H+ + NADH → 8-methyl-decanoyl-ACP + NAD+  (cytosol)

92. 8-methyl-decanoyl-ACPmalonyl-[acyl-carrier-protein] C-acyltransferase (decarboxylating), EC 2.3.1.41
   8-methyl-decanoyl-ACP + H+ + Malonyl-[acyl-carrier protein] → 10-methyl-3-oxo-dodecanoyl-ACP + acyl carrier protein + CO2  (cytosol)
   Genes: Aliivibrio_fischeri_MJ11__.RAST.CDS.1804 and Aliivibrio_fischeri_MJ11__.RAST.CDS.1808

93. 10-methyl-3-oxo-dodecanoyl-ACPNADP+ oxidoreductase, EC 1.1.1.100
   10-methyl-3-oxo-dodecanoyl-ACP + H+ + NADPH ⇌ 10-methyl-3-hydroxy-dodecanoyl-ACP + NADP+  (cytosol)
   Genes: Aliivibrio_fischeri_MJ11__.RAST.CDS.1806 or Aliivibrio_fischeri_MJ11__.RAST.CDS.914

94. 4-methyl-pentanoyl-ACPmalonyl-[acyl-carrier-protein] C-acyltransferase (decarboxylating), EC 2.3.1.41
   4-methyl-pentanoyl-ACP + H+ + Malonyl-[acyl-carrier protein] → 6-methyl-3-oxo-heptanoyl-ACP + acyl carrier protein + CO2  (cytosol)
   Genes: Aliivibrio_fischeri_MJ11__.RAST.CDS.1808 and Aliivibrio_fischeri_MJ11__.RAST.CDS.1804

95. 6-methyl-3-oxo-heptanoyl-ACPNADP+ oxidoreductase, EC 1.1.1.100
   6-methyl-3-oxo-heptanoyl-ACP + H+ + NADPH ⇌ 6-methyl-3-hydroxy-heptanoyl-ACP + NADP+  (cytosol)
   Genes: Aliivibrio_fischeri_MJ11__.RAST.CDS.1806 or Aliivibrio_fischeri_MJ11__.RAST.CDS.914

96. 3-oxoacyl-[acyl-carrier-protein] synthase (n-C6:0), EC 2.3.1.41
   Butyryl-ACP (n-C4:0ACP) + H+ + Malonyl-[acyl-carrier protein] → 3-Oxohexanoyl-[acyl-carrier protein] + acyl carrier protein + CO2  (cytosol)
   Genes: (Aliivibrio_fischeri_MJ11__.RAST.CDS.1808 and Aliivibrio_fischeri_MJ11__.RAST.CDS.1804) or Aliivibrio_fischeri_MJ11__.RAST.CDS.1762

97. 3-oxoacyl-[acyl-carrier-protein] reductase (n-C6:0), EC 1.1.1.100
   3-Oxohexanoyl-[acyl-carrier protein] + H+ + NADPH ⇌ (R)-3-Hydroxyhexanoyl-[acyl-carrier protein] + NADP+  (cytosol)
   Genes: Aliivibrio_fischeri_MJ11__.RAST.CDS.1806 or Aliivibrio_fischeri_MJ11__.RAST.CDS.914

98. 6-methyl-heptanoyl-ACPmalonyl-[acyl-carrier-protein] C-acyltransferase (decarboxylating), EC 2.3.1.41
   6-methyl-heptanoyl-ACP + H+ + Malonyl-[acyl-carrier protein] → 8-methyl-3-oxo-nonanoyl-ACP + acyl carrier protein + CO2  (cytosol)
   Genes: Aliivibrio_fischeri_MJ11__.RAST.CDS.1804 and Aliivibrio_fischeri_MJ11__.RAST.CDS.1808

99. 8-methyl-3-oxo-nonanoyl-ACPNADP+ oxidoreductase, EC 1.1.1.100
   8-methyl-3-oxo-nonanoyl-ACP + H+ + NADPH ⇌ 8-methyl-3-hydroxy-nonanoyl-ACP + NADP+  (cytosol)
   Genes: Aliivibrio_fischeri_MJ11__.RAST.CDS.1806 or Aliivibrio_fischeri_MJ11__.RAST.CDS.914

100. 3-oxoacyl-[acyl-carrier-protein] synthase (n-C8:0), EC 2.3.1.41
   H+ + Hexanoyl-ACP (n-C6:0ACP) + Malonyl-[acyl-carrier protein] → 3-Oxooctanoyl-[acyl-carrier protein] + acyl carrier protein + CO2  (cytosol)
   Genes: (Aliivibrio_fischeri_MJ11__.RAST.CDS.1808 and Aliivibrio_fischeri_MJ11__.RAST.CDS.1804) or Aliivibrio_fischeri_MJ11__.RAST.CDS.1762

101. 3-oxoacyl-[acyl-carrier-protein] reductase (n-C8:0), EC 1.1.1.100
   3-Oxooctanoyl-[acyl-carrier protein] + H+ + NADPH ⇌ (R)-3-Hydroxyoctanoyl-[acyl-carrier protein] + NADP+  (cytosol)
   Genes: Aliivibrio_fischeri_MJ11__.RAST.CDS.1806 or Aliivibrio_fischeri_MJ11__.RAST.CDS.914

102. 8-methyl-nonanoyl-ACPmalonyl-[acyl-carrier-protein] C-acyltransferase (decarboxylating), EC 2.3.1.41
   8-methyl-nonanoyl-ACP + H+ + Malonyl-[acyl-carrier protein] → 10-methyl-3-oxo-undecanoyl-ACP + acyl carrier protein + CO2  (cytosol)
   Genes: Aliivibrio_fischeri_MJ11__.RAST.CDS.1804 and Aliivibrio_fischeri_MJ11__.RAST.CDS.1808

103. 10-methyl-3-oxo-undecanoyl-ACPNADP+ oxidoreductase, EC 1.1.1.100
   10-methyl-3-oxo-undecanoyl-ACP + H+ + NADPH ⇌ 10-methyl-3-hydroxy-undecanoyl-ACP + NADP+  (cytosol)
   Genes: Aliivibrio_fischeri_MJ11__.RAST.CDS.914 or Aliivibrio_fischeri_MJ11__.RAST.CDS.1806

104. beta-ketoacyl-ACP synthase, EC 2.3.1.41
   Acetyl-ACP + H+ + Malonyl-[acyl-carrier protein] → acyl carrier protein + Acetoacetyl-ACP + CO2  (cytosol)
   Genes: (Aliivibrio_fischeri_MJ11__.RAST.CDS.1804 and Aliivibrio_fischeri_MJ11__.RAST.CDS.1808) or Aliivibrio_fischeri_MJ11__.RAST.CDS.1762

105. 3-oxoacyl-[acyl-carrier-protein] reductase (n-C4:0), EC 1.1.1.100
   Acetoacetyl-ACP + H+ + NADPH ⇌ (3R)-3-Hydroxyacyl-[acyl-carrier protein] + NADP+  (cytosol)
   Genes: Aliivibrio_fischeri_MJ11__.RAST.CDS.1806 or Aliivibrio_fischeri_MJ11__.RAST.CDS.914

Genes: Aliivibrio_fischeri_MJ11__.RAST.CDS.914, Aliivibrio_fischeri_MJ11__.RAST.CDS.1806, Aliivibrio_fischeri_MJ11__.RAST.CDS.1804, Aliivibrio_fischeri_MJ11__.RAST.CDS.1808, Aliivibrio_fischeri_MJ11__.RAST.CDS.1762, Aliivibrio_fischeri_MJ11__.RAST.CDS.24, Aliivibrio_fischeri_MJ11__.RAST.CDS.1881, Aliivibrio_fischeri_MJ11__.RAST.CDS.2296, Aliivibrio_fischeri_MJ11__.RAST.CDS.1770, Aliivibrio_fischeri_MJ11__.RAST.CDS.2304, Aliivibrio_fischeri_MJ11__.RAST.CDS.522

Subsystem: Fatty acid synthesis